A KEGG organism pathway
Organism: Shigella sonnei Ss046 (Prokaryotes > Bacteria > Enterobacteria > Shigella)
Projected from a reference pathway through KEGG orthologs, so not all of it need apply to this organism.

Reaction sequence 1
1) Sulfate <=> Adenylyl sulfate. ATP + Sulfate <=> Diphosphate + Adenylyl sulfate (R00529, EC 2.7.7.4). Catalysed by sulfate adenylyltransferase subunit 1: cysN (SSON_2899); sulfate adenylyltransferase subunit 2: cysD (SSON_2900).
2) Adenylyl sulfate => 3'-Phosphoadenylyl sulfate. ATP + Adenylyl sulfate <=> ADP + 3'-Phosphoadenylyl sulfate (R00509, EC 2.7.1.25). Catalysed by adenylylsulfate kinase: cysC (SSON_2898).
3) 3'-Phosphoadenylyl sulfate => Sulfite. Thioredoxin + 3'-Phosphoadenylyl sulfate <=> Thioredoxin disulfide + Sulfite + Adenosine 3',5'-bisphosphate (R02021, EC 1.8.4.8). Catalysed by phosphoadenosine phosphosulfate reductase: cysH (SSON_2915).
4) Sulfite <=> Hydrogen sulfide. Hydrogen sulfide + 3 NADP+ + 3 H2O <=> Sulfite + 3 NADPH + 3 H+ (R00858, EC 1.8.1.2). Catalysed by sulfite reductase (NADPH) flavoprotein alpha-component: cysJ (SSON_2917); sulfite reductase (NADPH) hemoprotein beta-component: cysI (SSON_2916).

Reaction sequence 2
1) L-Serine => O-Acetyl-L-serine. L-Serine + Acetyl-CoA <=> O-Acetyl-L-serine + CoA (R00586, EC 2.3.1.30). Catalysed by serine O-acetyltransferase: cysE (SSON_3798).
2) O-Acetyl-L-serine + Hydrogen sulfide => L-Cysteine. O-Acetyl-L-serine + Hydrogen sulfide <=> L-Cysteine + Acetate (R00897, EC 2.5.1.47). Catalysed by cysteine synthase: cysK (SSON_2503).

Further reactions
  3'-Phosphoadenylyl sulfate => Adenylyl sulfate. 3'-Phosphoadenylyl sulfate + H2O <=> Adenylyl sulfate + Orthophosphate (R00508, EC 3.1.3.7). Catalysed by 3'(2'), 5'-bisphosphate nucleotidase: cysQ (SSON_4399).
  O-Succinyl-L-homoserine + Hydrogen sulfide => Succinate + L-Homocysteine. O-Succinyl-L-homoserine + Hydrogen sulfide <=> L-Homocysteine + Succinate (R01288, EC 2.5.1.48). Catalysed by cystathionine gamma-synthase: metB (SSON_4113).
  Dimethyl sulfoxide => Dimethyl sulfide. Dimethyl sulfide + Menaquinone + H2O <=> Dimethyl sulfoxide + Menaquinol (R09501, EC 1.8.5.3). Catalysed by anaerobic dimethyl sulfoxide reductase subunit A: dmsA (SSON_0895); anaerobic dimethyl sulfoxide reductase subunit B: dmsB (SSON_0896); anaerobic dimethyl sulfoxide reductase subunit C: dmsC (SSON_0897).
  Thiosulfate => Sulfite. Thiosulfate + Cyanide ion <=> Sulfite + Thiocyanate (R01931, EC 2.8.1.1). Catalysed by thiosulfate/3-mercaptopyruvate sulfurtransferase: sseA (SSON_2603); thiosulfate sulfurtransferase: glpE (SSON_3662).
  Thiosulfate <=> Hydrogen sulfide + Sulfite. Thiosulfate + Menaquinol <=> Sulfite + Hydrogen sulfide + Menaquinone (R10149, EC 1.8.5.5). Catalysed by thiosulfate reductase cytochrome b subunit: ydhU (SSON_1486).
  L-Homoserine => O-Succinyl-L-homoserine. Succinyl-CoA + L-Homoserine <=> CoA + O-Succinyl-L-homoserine (R01777, EC 2.3.1.46). Catalysed by homoserine O-succinyltransferase/O-acetyltransferase: metA (SSON_4185).
  Taurine => Sulfite. Taurine + 2-Oxoglutarate + Oxygen <=> Sulfite + Aminoacetaldehyde + Succinate + CO2 (R05320, EC 1.14.11.17). Catalysed by taurine dioxygenase: tauD (SSON_0346).
  Alkanesulfonate => Sulfite. Alkanesulfonate + Reduced FMN + Oxygen <=> Aldehyde + FMN + Sulfite + H2O (R07210, EC 1.14.14.5). Catalysed by FMN reductase: ycbP (SSON_0940).
  Methanesulfonic acid => Sulfite. Methanesulfonic acid + Reduced FMN + Oxygen <=> FMN + Sulfite + H2O + Formaldehyde (R10206, EC 1.14.14.34, 1.14.14.5). Catalysed by FMN reductase: ycbP.

Other genes on the map
  cysP (SSON_2514): thiosulfate binding protein [K02048]
  sbp (SSON_4086): periplasmic sulfate-binding protein [K23163]
  cysU (SSON_2513): sulfate, thiosulfate transport system permease T protein [K02046]
  cysW (SSON_2512): ABC-type sulfate transport system permease component [K02047]
  cysA (SSON_2511): ATP-binding component of sulfate permease A protein [K02045; EC 7.3.2.3]
  tauA (SSON_0343): taurine transport system periplasmic protein [K15551]
  tauC (SSON_0345): taurine transport system permease protein [K15552]
  tauB (SSON_0344): taurine ATP-binding component of a transport system [K10831; EC 7.6.2.7]
  ycbO (SSON_0939): conserved hypothetical protein [K15553]
  ycbM (SSON_0937): putative transport system permease protein [K15554]
  ycbE (SSON_0936): putative ATP-binding component of a transport system [K15555; EC 7.6.2.14]

Name of this pathway: Sulfur metabolism - Shigella sonnei Ss046
KEGG pathway ssn00920
Class: Metabolism > Energy metabolism

Modules complete in this genome
  Cysteine biosynthesis, serine => cysteine (M00021)
  Assimilatory sulfate reduction, sulfate => H2S (M00176)
